Sphingolipid metabolism - Atta cephalotes (leaf cutting ant)
KEGG pathway acep00600
Organism: Atta cephalotes (leaf cutting ant) (Eukaryotes > Animals > Insects > Hymenoptera)
Projected from a reference pathway through KEGG orthologs, so not all of it need apply to this organism.
Class: Metabolism > Lipid metabolism

## Sphingosine biosynthesis (module M00099, complete in this genome)
1. Palmitoyl-CoA => 3-Dehydrosphinganine. Palmitoyl-CoA + L-Serine <=> 3-Dehydrosphinganine + CoA + CO2 (R01281, EC 2.3.1.50). Catalysed by serine palmitoyltransferase: lace (105625712), Spt-I (105619528).
2. 3-Dehydrosphinganine => Sphinganine. Sphinganine + NADP+ <=> 3-Dehydrosphinganine + NADPH + H+ (R02978, EC 1.1.1.102). Catalysed by 3-dehydrosphinganine reductase: Kdsr (105619071).
3. Sphinganine => Dihydroceramide. Acyl-CoA + Sphinganine <=> CoA + Dihydroceramide (R06517, EC 2.3.1.291). Catalysed by sphingoid base N-palmitoyltransferase: schlank (105623188).
4. Dihydroceramide => N-Acylsphingosine. Dihydroceramide + 2 Ferrocytochrome b5 + Oxygen + 2 H+ <=> N-Acylsphingosine + 2 Ferricytochrome b5 + 2 H2O (R06519, EC 1.14.19.17). Catalysed by sphingolipid 4-desaturase/C4-monooxygenase: ifc (105624284).
5. N-Acylsphingosine => Sphingosine. N-Acylsphingosine + H2O <=> Fatty acid + Sphingosine (R01494, EC 3.5.1.23). Catalysed by alkaline ceramidase: bwa (105625079); neutral ceramidase: CDase (105617928).

## Sphingosine degradation (module M00100, complete in this genome)
1. Sphingosine => Sphingosine 1-phosphate. Sphingosine + ATP <=> Sphingosine 1-phosphate + ADP (R01926, EC 2.7.1.91). Catalysed by sphingosine kinase: Sk2 (105627044).
2. Sphingosine 1-phosphate => Ethanolamine phosphate. Sphingosine 1-phosphate <=> Ethanolamine phosphate + Hexadecenal (R06516, EC 4.1.2.27). Catalysed by sphinganine-1-phosphate aldolase: Sply (105626214).

## Further reactions
* N-Acylsphingosine => Glucosylceramide. UDP-glucose + N-Acylsphingosine <=> UDP + Glucosylceramide (R01497, EC 2.4.1.80). Catalysed by ceramide glucosyltransferase: GlcT (105624770).
* Dihydroceramide => Sphinganine. Dihydroceramide + H2O <=> Fatty acid + Sphinganine (R06518, EC 3.5.1.23). Catalysed by neutral ceramidase: CDase.
* Sphinganine => Sphinganine 1-phosphate. ATP + Sphinganine <=> ADP + Sphinganine 1-phosphate (R02976, EC 2.7.1.91). Catalysed by sphingosine kinase: Sk2.
* Sphinganine 1-phosphate => Ethanolamine phosphate. Sphinganine 1-phosphate <=> Ethanolamine phosphate + Hexadecanal (R02464, EC 4.1.2.27). Catalysed by sphinganine-1-phosphate aldolase: Sply.
* Sphinganine 1-phosphate => Sphinganine. Sphinganine 1-phosphate + H2O <=> Sphinganine + Orthophosphate (R06520, EC 3.1.3.4). Catalysed by phospholipid phosphatase: wun (105622438), 105627362; sphingosine-1-phosphate phosphatase 1: 105625865.
* Phytoceramide => Phytosphingosine. Phytoceramide + H2O <=> Fatty acid + Phytosphingosine (R06528, EC 3.5.1.23). Catalysed by neutral ceramidase: CDase.
* N-Acylsphingosine => Ceramide 1-phosphate. ATP + N-Acylsphingosine <=> ADP + Ceramide 1-phosphate (R01495, EC 2.7.1.138). Catalysed by ceramide kinase: Cerk (105623648).
* Ceramide 1-phosphate => N-Acylsphingosine. Ceramide 1-phosphate + H2O <=> N-Acylsphingosine + Orthophosphate (R06522, EC 3.1.3.4). Catalysed by phospholipid phosphatase: wun, 105627362; sphingosine-1-phosphate phosphatase 1: 105625865.
* N-Acylsphingosine => Galactosylceramide. UDP-alpha-D-galactose + N-Acylsphingosine <=> UDP + Galactosylceramide (R01500, EC 2.4.1.47). Catalysed by ceramide galactosyltransferase: Ugt50B3 (105619733).
* Sphingomyelin => N-Acylsphingosine. Sphingomyelin + H2O <=> N-Acylsphingosine + Choline phosphate (R02541, EC 3.1.4.12). Catalysed by sphingomyelin phosphodiesterase: 105625799, 105619420; sphingomyelin phosphodiesterase 2: nSMase (105619058); sphingomyelin phosphodiesterase 4: 105627330.
* N-Acylsphingosine <=> Sphingomyelin. N-Acylsphingosine + Phosphatidylcholine <=> Sphingomyelin + 1,2-Diacyl-sn-glycerol (R08969, EC 2.7.8.27). Catalysed by sphingomyelin synthase / ceramide phosphoethanolamine synthase / phosphatidylethanolamine phospholipase C: 105619855.
* N-Acylsphingosine => Ceramide phosphoethanolamine. Phosphatidylethanolamine + N-Acylsphingosine <=> Ceramide phosphoethanolamine + 1,2-Diacyl-sn-glycerol (R13541, EC 2.7.8.48). Catalysed by sphingomyelin synthase / ceramide phosphoethanolamine synthase / phosphatidylethanolamine phospholipase C: 105619855.
* Sphingosine => N-Acylsphingosine. Acyl-CoA + Sphingosine <=> CoA + N-Acylsphingosine (R01496, EC 2.3.1.291). Catalysed by sphingoid base N-palmitoyltransferase: schlank.
* Sphingosine => Psychosine. UDP-alpha-D-galactose + Sphingosine <=> UDP + Psychosine (R01928, EC 2.4.1.47). Catalysed by ceramide galactosyltransferase: Ugt50B3.
* Glucosylceramide => N-Acylsphingosine. Glucosylceramide + H2O <=> D-Glucose + N-Acylsphingosine (R01498, EC 3.2.1.45). Catalysed by glucosylceramidase: 105625616, 105627752.
* Lactosylceramide => Glucosylceramide. Lactosylceramide + H2O <=> Glucosylceramide + D-Galactose (R03355, EC 3.2.1.23). Catalysed by beta-galactosidase: 105622732.
* Gangliotriaosylceramide-II3 sulfate => Lactosylceramide sulfate. Gangliotriaosylceramide-II3 sulfate + H2O <=> Lactosylceramide sulfate + N-Acetyl-D-galactosamine (R12963, EC 3.2.1.52). Catalysed by hexosaminidase: Hexo1 (105617404), 105617872.
* Sphingosine 1-phosphate => Sphingosine. Sphingosine 1-phosphate + H2O <=> Sphingosine + Orthophosphate (R06521, EC 3.1.3.4). Catalysed by phospholipid phosphatase: wun, 105627362; sphingosine-1-phosphate phosphatase 1: 105625865.
* Globoside => alpha-D-Galactosyl-(1->4)-beta-D-galactosyl-(1->4)-beta-D-glucosyl-(1<->1)-ceramide. alpha-D-Galactosyl-(1->4)-beta-D-galactosyl-(1->4)-beta-D-glucosyl-(1<->1)-ceramide + N-Acetyl-D-galactosamine <=> Globoside + H2O (R04184, EC 3.2.1.52). Catalysed by hexosaminidase: Hexo1, 105617872.
* D-Galactosyl-N-acetyl-D-galactosaminyl-(N-acetylneuraminyl)-D-galactosyl-D-glucosylceramide => N-Acetyl-D-galactosaminyl-(N-acetylneuraminyl)-D-galactosyl-D-glucosylceramide. D-Galactosyl-N-acetyl-D-galactosaminyl-(N-acetylneuraminyl)-D-galactosyl-D-glucosylceramide + H2O <=> N-Acetyl-D-galactosaminyl-(N-acetylneuraminyl)-D-galactosyl-D-glucosylceramide + D-Galactose (R04633, EC 3.2.1.23). Catalysed by beta-galactosidase: 105622732.
* N-Acetyl-D-galactosaminyl-(N-acetylneuraminyl)-D-galactosyl-D-glucosylceramide => GM3. N-Acetyl-D-galactosaminyl-(N-acetylneuraminyl)-D-galactosyl-D-glucosylceramide + H2O <=> GM3 + N-Acetyl-D-galactosamine (R04586, EC 3.2.1.52). Catalysed by hexosaminidase: Hexo1, 105617872.
* GA1 => GA2. GA1 + H2O <=> GA2 + D-Galactose (R05112, EC 3.2.1.23). Catalysed by beta-galactosidase: 105622732.
* GA2 => Lactosylceramide. GA2 + H2O <=> Lactosylceramide + N-Acetyl-D-galactosamine (R03492, EC 3.2.1.52). Catalysed by hexosaminidase: Hexo1, 105617872.
* D-Glucosylsphingosine => Sphingosine. D-Glucosylsphingosine + H2O <=> D-Glucose + Sphingosine (R13178, EC 3.2.1.45). Catalysed by glucosylceramidase: 105625616, 105627752.

## Other genes on the map
* 105621562: prosaposin-like [K12382]
* 105621499: prosaposin [K12382]

## Modules complete in this genome
* Sphingosine biosynthesis (M00099)
* Sphingosine degradation (M00100)
* Ceramide biosynthesis (M00094)
